CDP-diacylglycerol biosynthesis in Parabacteroides chinchillae

Class: Phospholipid metabolism. Proteins placed by automatic annotation (unreviewed entries).

Sub-pathway: CDP-diacylglycerol from sn-glycerol 3-phosphate
Step 3 of 3: phosphatidate cytidylyltransferase (EC 2.7.7.41). Genes: SAMN05444001_11361 (A0A8G2BXI6)
  a 1,2-diacyl-sn-glycero-3-phosphate + CTP + H(+) = a CDP-1,2-diacyl-sn-glycerol + diphosphate [RHEA:16229]
